FMN biosynthesis in Nitrosopumilus oxyclinae

Class: Cofactor biosynthesis. Proteins placed by automatic annotation (unreviewed entries).

Sub-pathway: FMN from riboflavin (CTP route)
Step 1 of 1: CTP-dependent riboflavin kinase (EC 2.7.1.161). Genes: C5F49_07005 (A0A7D5R425)
  riboflavin + CTP = CDP + FMN + H(+) [RHEA:25021]
